cholesterol degradation to androstenedione II (cholesterol dehydrogenase) in Roseitalea porphyridii
Subsystem of Roseitalea-porphyridii (paromita98/RECONSTRUCTION-OF-GENOME-SCALE-METABOLIC-MODEL), a genome-scale metabolic model of Roseitalea porphyridii. It holds 38 reactions and 3 genes.

1. Succinyl-CoA:acetyl-CoA C-acyltransferase (rxn00598_c0), EC 2.3.1.9, 2.3.1.16
   CoA + 3-Oxoadipyl-CoA => Acetyl-CoA + Succinyl-CoA  (cytosol)
   KEGG R00829; MetaNetX MNXR94967

2. acetyl-CoA:propanoyl-CoA 2-C-acetyltransferase (rxn00676_c0), EC 2.3.1.9, 2.3.1.16
   Acetyl-CoA + Propionyl-CoA <=> CoA + 2-Methylacetoacetyl-CoA  (cytosol)
   KEGG R00927; MetaNetX MNXR95195

3. butanoyl-CoA:acetyl-CoA C-butanoyltransferase (rxn00874_c0), EC 2.3.1.9, 2.3.1.16
   Acetyl-CoA + Butyryl-CoA <=> CoA + 3-Oxohexanoyl-CoA  (cytosol)
   KEGG R01177; MetaNetX MNXR95196

4. (S)-Hydroxyhexanoyl-CoA:NAD+ oxidoreductase (rxn03249_c0), EC 1.1.1.35
   NAD + (S)-Hydroxyhexanoyl-CoA <=> H+ + NADH + 3-Oxohexanoyl-CoA  (cytosol)
   Genes: NZ_CP036532_1_2273788_2271812 or NZ_CP036532_1_379299_381452
   KEGG R04748; MetaNetX MNXR100543

5. Octanoyl-CoA:acetyl-CoA C-acyltransferase (rxn02680_c0), EC 2.3.1.9, 2.3.1.16
   Acetyl-CoA + Octanoyl-CoA <=> CoA + 3-Oxodecanoyl-CoA  (cytosol)
   KEGG R03778; MetaNetX MNXR95198

6. (S)-Hydroxydecanoyl-CoA:NAD+ oxidoreductase (rxn03244_c0), EC 1.1.1.35
   NAD + (S)-Hydroxydecanoyl-CoA <=> H+ + NADH + 3-Oxodecanoyl-CoA  (cytosol)
   Genes: NZ_CP036532_1_2273788_2271812 or NZ_CP036532_1_379299_381452
   KEGG R04743; MetaNetX MNXR100545

7. myristoyl-CoA:acetylCoA C-myristoyltransferase (rxn02804_c0), EC 2.3.1.9, 2.3.1.16
   Acetyl-CoA + Myristoyl-CoA <=> CoA + 3-Oxopalmitoyl-CoA  (cytosol)
   KEGG R03991; MetaNetX MNXR95203

8. (S)-3-Hydroxyhexadecanoyl-CoA:NAD+ oxidoreductase (rxn03239_c0), EC 1.1.1.35
   NAD + (S)-3-Hydroxyhexadecanoyl-CoA <=> H+ + NADH + 3-Oxopalmitoyl-CoA  (cytosol)
   Genes: NZ_CP036532_1_2273788_2271812 or NZ_CP036532_1_379299_381452
   KEGG R04737; MetaNetX MNXR100548

9. Decanoyl-CoA:acetyl-CoA C-acyltransferase (rxn03243_c0), EC 2.3.1.9, 2.3.1.16
   Acetyl-CoA + Decanoyl-CoA <=> CoA + 3-Oxododecanoyl-CoA  (cytosol)
   KEGG R04742; MetaNetX MNXR95200

10. (S)-3-Hydroxydodecanoyl-CoA:NAD+ oxidoreductase (rxn03242_c0), EC 1.1.1.35
   NAD + (S)-3-Hydroxydodecanoyl-CoA <=> H+ + NADH + 3-Oxododecanoyl-CoA  (cytosol)
   Genes: NZ_CP036532_1_2273788_2271812 or NZ_CP036532_1_379299_381452
   KEGG R04741; MetaNetX MNXR100546

11. Hexanoyl-CoA:acetyl-CoA C-acyltransferase (rxn03248_c0), EC 2.3.1.9, 2.3.1.16
   Acetyl-CoA + Hexanoyl-CoA <=> CoA + 3-Oxooctanoyl-CoA  (cytosol)
   KEGG R04747; MetaNetX MNXR109092

12. (S)-Hydroxyoctanoyl-CoA:NAD+ oxidoreductase (rxn03246_c0), EC 1.1.1.35
   NAD + (S)-Hydroxyoctanoyl-CoA <=> H+ + NADH + 3-Oxooctanoyl-CoA  (cytosol)
   Genes: NZ_CP036532_1_2273788_2271812 or NZ_CP036532_1_379299_381452
   KEGG R04745; MetaNetX MNXR100544

13. rxn03796 (rxn03796_c0), EC 2.3.1.9, 2.3.1.16
   CoA + Benzoyl acetyl-CoA <=> H+ + Acetyl-CoA + Benzoyl-CoA  (cytosol)
   KEGG R05506; MetaNetX MNXR109642

14. Acyl-CoA:acetyl-CoA C-acyltransferase (rxn05831_c0), EC 2.3.1.9, 2.3.1.16
   Acetyl-CoA + Acyl-CoA <=> CoA + 3-Oxoacyl-CoA  (cytosol)
   KEGG R00391; MetaNetX MNXR100928

15. (3S)-3-Hydroxyacyl-CoA:NAD+ oxidoreductase (rxn06037_c0), EC 1.1.1.35
   NAD + (S)-3-Hydroxyacyl-CoA <=> H+ + NADH + 3-Oxoacyl-CoA  (cytosol)
   Genes: NZ_CP036532_1_2273788_2271812 or NZ_CP036532_1_379299_381452
   KEGG R01778; MetaNetX MNXR100551

16. Lauroyl-CoA:acetyl-CoA C-acyltransferase (rxn06510_c0), EC 2.3.1.9, 2.3.1.16
   Acetyl-CoA + Lauroyl-CoA <=> CoA + 3-Oxotetradecanoyl-CoA  (cytosol)
   KEGG R03858; MetaNetX MNXR95201

17. (S)-3-Hydroxytetradecanoyl-CoA:NAD+ oxidoreductase (rxn06777_c0), EC 1.1.1.35
   H+ + NADH + 3-Oxotetradecanoyl-CoA => NAD + (S)-3-Hydroxytetradecanoyl-CoA  (cytosol)
   Genes: NZ_CP036532_1_2273788_2271812 or NZ_CP036532_1_379299_381452
   KEGG R04739; MetaNetX MNXR100547

18. rxn07681 (rxn07681_c0), EC 2.3.1.9, 2.3.1.16
   Acetyl-CoA + OPC6-CoA <=> CoA + 3-Oxo-OPC8-CoA  (cytosol)
   KEGG R07891; MetaNetX MNXR111474

19. rxn07680 (rxn07680_c0), EC 1.1.1.35
   NAD + 3-Hydroxy-OPC8-CoA <=> H+ + NADH + 3-Oxo-OPC8-CoA  (cytosol)
   Genes: NZ_CP036532_1_2273788_2271812 or NZ_CP036532_1_379299_381452
   KEGG R07890; MetaNetX MNXR111473

20. rxn07685 (rxn07685_c0), EC 2.3.1.9, 2.3.1.16
   Acetyl-CoA + OPC4-CoA <=> CoA + 3-Oxo-OPC6-CoA  (cytosol)
   KEGG R07895; MetaNetX MNXR111478

21. rxn07684 (rxn07684_c0), EC 1.1.1.35
   NAD + 3-Hydroxy-OPC6-CoA <=> H+ + NADH + 3-Oxo-OPC6-CoA  (cytosol)
   Genes: NZ_CP036532_1_2273788_2271812 or NZ_CP036532_1_379299_381452
   KEGG R07894; MetaNetX MNXR111477

22. rxn07689 (rxn07689_c0), EC 2.3.1.9, 2.3.1.16
   Acetyl-CoA + (+)-7-Isojasmonic acid CoA <=> CoA + 3-Oxo-OPC4-CoA  (cytosol)
   KEGG R07899; MetaNetX MNXR111482

23. rxn07688 (rxn07688_c0), EC 1.1.1.35
   NAD + 3-Hydroxy-OPC4-CoA <=> H+ + NADH + 3-Oxo-OPC4-CoA  (cytosol)
   Genes: NZ_CP036532_1_2273788_2271812 or NZ_CP036532_1_379299_381452
   KEGG R07898; MetaNetX MNXR111481

24. rxn07727 (rxn07727_c0), EC 2.3.1.9, 2.3.1.16
   Acetyl-CoA + (4Z,7Z,10Z,13Z,16Z,19Z)-Docosahexaenoyl-CoA <=> CoA + (6Z,9Z,12Z,15Z,18Z,21Z)-3-Oxotetracosahexa-6,9,12,15,18,21-enoyl-CoA  (cytosol)
   KEGG R07937; MetaNetX MNXR111520

25. rxn07743 (rxn07743_c0), EC 2.3.1.9, 2.3.1.16
   Acetyl-CoA + (4Z,7Z,10Z,13Z,16Z)-Docosapentaenoyl-CoA <=> CoA + (6Z,9Z,12Z,15Z,18Z)-3-Oxotetracosapenta-6,9,12,15,18-enoyl-CoA  (cytosol)
   KEGG R07953; MetaNetX MNXR111536

26. 7-methyl-3-oxo-6-octenoyl-CoA:acetyl-CoA C-acyltransferase (rxn07880_c0), EC 2.3.1.9, 2.3.1.16
   CoA + 7-Methyl-3-oxo-6-octenoyl-CoA <=> Acetyl-CoA + 5-Methylhex-4-enoyl-CoA  (cytosol)
   KEGG R08091; MetaNetX MNXR111670

27. 3-methylcrotonyl-CoA:acetyl-CoA C-acyltransferase (rxn07884_c0), EC 2.3.1.9, 2.3.1.16
   CoA + 5-Methyl-3-oxo-4-hexenoyl-CoA <=> H+ + Acetyl-CoA + Dimethylacryloyl-CoA  (cytosol)
   KEGG R08095; MetaNetX MNXR111674

28. (S)-3-Hydroxybutanoyl-CoA:NAD+ oxidoreductase (rxn01451_c0), EC 1.1.1.35
   NAD + (S)-3-Hydroxybutyryl-CoA <=> H+ + NADH + Acetoacetyl-CoA  (cytosol)
   Genes: NZ_CP036532_1_2273788_2271812 or NZ_CP036532_1_379299_381452
   KEGG R01975; MetaNetX MNXR100541

29. 3alpha,7alpha,24-trihydroxy-5beta-cholestanoyl-CoA:NAD+ oxidoreductase (rxn03287_c0), EC 1.1.1.35
   NAD + 3alpha,7alpha,24-Trihydroxy-5beta-cholestanoyl-CoA <=> H+ + NADH + 3alpha,7alpha-Dihydroxy-5beta-24-oxocholestanoyl-CoA  (cytosol)
   Genes: NZ_CP036532_1_2273788_2271812 or NZ_CP036532_1_379299_381452
   KEGG R04810; MetaNetX MNXR109134

30. acetyl-CoA C-acyltransferase, putative / 3-ketoacyl-CoA thiolase, putative (rxn03288_c0), EC 2.3.1.9, 2.3.1.16
   CoA + 3alpha,7alpha-Dihydroxy-5beta-24-oxocholestanoyl-CoA => Propionyl-CoA + Chenodeoxyglycocholoyl-CoA  (cytosol)

31. 3alpha,7alpha,12alpha,24-tetrahydroxy-5beta-cholestanoyl-CoA:NAD+ oxidoreductase (rxn03289_c0), EC 1.1.1.35
   NAD + 3alpha,7alpha,12alpha,24-Tetrahydroxy-5beta-cholestanoyl-CoA <=> H+ + NADH + 3alpha,7alpha,12alpha-Trihydroxy-5beta-24-oxocholestanoyl-CoA  (cytosol)
   Genes: NZ_CP036532_1_2273788_2271812 or NZ_CP036532_1_379299_381452
   KEGG R04812; MetaNetX MNXR109136

32. 3alpha,7alpha,12alpha,24-tetrahydroxy-5beta-cholestanoyl-CoA:NAD+ oxidoreductase (rxn15495_c0), EC 1.1.1.35
   NAD + (24R,25R)-3alpha,7alpha,12alpha,24-Tetrahydroxy-5beta-cholestan-26- oyl-CoA <=> H+ + NADH + 3alpha,7alpha,12alpha-Trihydroxy-5beta-24-oxocholestanoyl-CoA  (cytosol)
   Genes: NZ_CP036532_1_2273788_2271812 or NZ_CP036532_1_379299_381452

33. (3S)-3-Hydroxyacyl-CoA:NAD+ oxidoreductase (rxn03860_c0), EC 1.1.1.35
   NAD + (Hydroxymethylphenyl)succinyl-CoA <=> H+ + NADH + Benzoylsuccinyl-CoA  (cytosol)
   Genes: NZ_CP036532_1_2273788_2271812 or NZ_CP036532_1_379299_381452
   KEGG R05575; MetaNetX MNXR109693

34. (S)-3-hydroxyacyl-CoA:NAD+ oxidoreductase (rxn04750_c0), EC 1.1.1.35
   H+ + NADH + 3-Oxoadipyl-CoA => NAD + (3S)-3-Hydroxyadipyl-CoA  (cytosol)
   Genes: NZ_CP036532_1_2273788_2271812 or NZ_CP036532_1_379299_381452
   KEGG R06941; MetaNetX MNXR100555

35. 3-hydroxy-5-methylhex-4-enoyl-CoA:NAD+ oxidoreductase (rxn07883_c0), EC 1.1.1.35
   NAD + 3-Hydroxy-5-methylhex-4-enoyl-CoA <=> H+ + NADH + 5-Methyl-3-oxo-4-hexenoyl-CoA  (cytosol)
   Genes: NZ_CP036532_1_2273788_2271812 or NZ_CP036532_1_379299_381452
   KEGG R08094; MetaNetX MNXR111673

36. 3-hydroxyacyl-CoA dehydrogenase (3-oxooctadecanoyl-CoA) (rxn08700_c0), EC 1.1.1.35
   NAD + (S)-3-Hydroxyoctadecanoyl-CoA => H+ + NADH + 3-Oxostearoyl-CoA  (cytosol)
   Genes: NZ_CP036532_1_2273788_2271812 or NZ_CP036532_1_379299_381452

37. 3-ketoacyl-CoA thiolase (rxn08767_c0), EC 2.3.1.9, 2.3.1.16
   CoA + 3-Oxostearoyl-CoA => H+ + Acetyl-CoA + Palmitoyl-CoA  (cytosol)

38. 3-Hydroxy-2-methylpropanoate:NAD+ oxidoreductase (rxn15510_c0), EC 1.1.1.35
   NAD + (2R)-3-hydroxy-2-methylpropanoate <=> H+ + NADH + (2S)-2-methyl-3-oxopropanoate  (cytosol)
   Genes: NZ_CP036532_1_2273788_2271812 or NZ_CP036532_1_379299_381452 or NZ_CP036532_1_904316_905152

Genes: NZ_CP036532_1_2273788_2271812, NZ_CP036532_1_379299_381452, NZ_CP036532_1_904316_905152